A KEGG organism pathway
Organism: Candidatus Thiothrix sulfatifontis (Prokaryotes > Bacteria > other Gammaproteobacteria > Thiothrix)
Genes are placed on KEGG's reference pathway by orthology. The organism may not use every step.
Only part of this genome's gene assignments is listed here.

Reaction sequence 1
1. GDP-mannose => GDP-4-dehydro-6-deoxy-D-mannose. GDP-mannose <=> GDP-4-dehydro-6-deoxy-D-mannose + H2O (R00888, EC 4.2.1.47). Catalysed by GDPmannose 4,6-dehydratase: gmd (L3K52_03765).
2. GDP-4-dehydro-6-deoxy-D-mannose => GDP-L-fucose. GDP-L-fucose + NADP+ <=> GDP-4-dehydro-6-deoxy-D-mannose + NADPH + H+ (R05692, EC 1.1.1.271). Catalysed by GDP-L-fucose synthase: L3K52_03770.

Further reactions
- D-Mannose 6-phosphate <=> D-Mannose 1-phosphate (R01818, EC 5.4.2.8). Catalysed by phosphomannomutase / phosphoglucomutase: L3K52_10285.
- D-Fructose => D-Fructose 6-phosphate. ATP + D-Fructose <=> ADP + D-Fructose 6-phosphate (R00760, EC 2.7.1.4). Catalysed by fructokinase: L3K52_01130.
- D-Fructose 6-phosphate => D-Fructose 1,6-bisphosphate. ATP + D-Fructose 6-phosphate <=> ADP + D-Fructose 1,6-bisphosphate (R00756, EC 2.7.1.11). Catalysed by ATP-dependent phosphofructokinase / diphosphate-dependent phosphofructokinase: L3K52_04600.
- D-Fructose 6-phosphate <=> D-Fructose 1,6-bisphosphate. Diphosphate + D-Fructose 6-phosphate <=> Orthophosphate + D-Fructose 1,6-bisphosphate (R00764, EC 2.7.1.90). Catalysed by ATP-dependent phosphofructokinase / diphosphate-dependent phosphofructokinase: L3K52_04600.
- D-Fructose 1,6-bisphosphate <=> D-Glyceraldehyde 3-phosphate. D-Fructose 1,6-bisphosphate <=> Glycerone phosphate + D-Glyceraldehyde 3-phosphate (R01068, EC 4.1.2.13). Catalysed by fructose-bisphosphate aldolase, class II: fba (L3K52_04730).
- D-Glyceraldehyde 3-phosphate <=> Glycerone phosphate (R01015, EC 5.3.1.1). Catalysed by triosephosphate isomerase (TIM): tpiA (L3K52_08945).
- D-Fructose 1-phosphate <=> Glycerone phosphate + D-Glyceraldehyde (R02568, EC 4.1.2.13). Catalysed by fructose-bisphosphate aldolase, class II: fba.

The pathway described above: Fructose and mannose metabolism - Candidatus Thiothrix sulfatifontis
KEGG pathway tsj00051
Class: Metabolism > Carbohydrate metabolism

Modules complete in this genome
- GDP-L-Fuc biosynthesis, GDP-Man => GDP-L-Fuc (M01016)
- GDP-Man biosynthesis, Fru-6P => GDP-Man (M01000)
